Nicotinate and nicotinamide metabolism - Lederbergia lenta
KEGG pathway blen00760
Organism: Lederbergia lenta (Prokaryotes > Bacteria > Bacilli > Lederbergia)
The steps and any description are KEGG's general ones. This genome's genes are matched to them by orthology.
Class: Metabolism > Metabolism of cofactors and vitamins

NAD biosynthesis, aspartate => quinolinate => NAD (module M00115, complete in this genome)
1) L-Aspartate => Iminoaspartate. L-Aspartate + Oxygen <=> Iminoaspartate + Hydrogen peroxide (R00481, EC 1.4.3.16). Catalysed by L-aspartate oxidase: nadB (NCTC4824_02214).
2) Iminoaspartate => Quinolinate. Quinolinate + 2 H2O + Orthophosphate <=> Iminoaspartate + Glycerone phosphate (R04292, EC 2.5.1.72). Catalysed by quinolinate synthase: nadA (NCTC4824_02212).
3) Quinolinate => Nicotinate D-ribonucleotide. Nicotinate D-ribonucleotide + Diphosphate + CO2 <=> Quinolinate + 5-Phospho-alpha-D-ribose 1-diphosphate (R03348, EC 2.4.2.19). Catalysed by nicotinate-nucleotide pyrophosphorylase (carboxylating): nadC (NCTC4824_02213).
4) Nicotinate D-ribonucleotide <=> Deamino-NAD+. ATP + Nicotinate D-ribonucleotide <=> Diphosphate + Deamino-NAD+ (R03005, EC 2.7.7.1, 2.7.7.18). Catalysed by nicotinate-nucleotide adenylyltransferase: nadD (NCTC4824_01627); HTH-type transcriptional regulator, transcriptional repressor of NAD biosynthesis genes: nadR_2 (NCTC4824_03493).
5) Deamino-NAD+ => NAD+. ATP + Deamino-NAD+ + Ammonia <=> AMP + Diphosphate + NAD+ (R00189, EC 6.3.1.5). Catalysed by NAD+ synthase: nadE (NCTC4824_00883).

Further reactions
- Nicotinate D-ribonucleotide => Nicotinate D-ribonucleoside. Nicotinate D-ribonucleotide + H2O <=> Nicotinate D-ribonucleoside + Orthophosphate (R03346, EC 3.1.3.5). Catalysed by 5'/3'-nucleotidase: surE (NCTC4824_03557).
- Nicotinate D-ribonucleoside <=> Nicotinate. Nicotinate D-ribonucleoside + Orthophosphate <=> Nicotinate + alpha-D-Ribose 1-phosphate + H+ (R02295, EC 2.4.2.1). Catalysed by purine-nucleoside phosphorylase: punA (NCTC4824_01854); purine-nucleoside phosphorylase: deoD (NCTC4824_02032).
- Nicotinamide D-ribonucleotide <=> NAD+. ATP + Nicotinamide D-ribonucleotide <=> Diphosphate + NAD+ (R00137, EC 2.7.7.1, 2.7.7.18). Catalysed by nicotinate-nucleotide adenylyltransferase: nadD; HTH-type transcriptional regulator, transcriptional repressor of NAD biosynthesis genes: nadR_2.
- NAD+ => NADP+. ATP + NAD+ <=> ADP + NADP+ (R00104, EC 2.7.1.23). Catalysed by NAD+ kinase: ppnK_1 (NCTC4824_01366), ppnK_2 (NCTC4824_02967).
- NAD+ => Nicotinamide. NAD+ + Histone N6-acetyl-L-lysine + H2O <=> Nicotinamide + Histone-L-lysine + O-Acetyl-ADP-ribose + H+ (R10633, EC 2.3.1.286). Catalysed by NAD-dependent protein deacetylase/lipoamidase: cobB (NCTC4824_00943).
- NAD+ => Nicotinamide. NAD+ + Protein N6-acetyl-L-lysine + H2O <=> Nicotinamide + Protein lysine + O-Acetyl-ADP-ribose + H+ (R10634, EC 2.3.1.286). Catalysed by NAD-dependent protein deacetylase/lipoamidase: cobB.
- Nicotinamide D-ribonucleotide => Nicotinamide-beta-riboside. Nicotinamide D-ribonucleotide + H2O <=> Nicotinamide-beta-riboside + Orthophosphate (R02323, EC 3.1.3.5). Catalysed by 5'/3'-nucleotidase: surE.
- Nicotinamide-beta-riboside <=> Nicotinamide. Nicotinamide-beta-riboside + Orthophosphate <=> Nicotinamide + alpha-D-Ribose 1-phosphate (R02294, EC 2.4.2.1). Catalysed by purine-nucleoside phosphorylase: punA; purine-nucleoside phosphorylase: deoD.
- Nicotinamide-beta-riboside => Nicotinamide D-ribonucleotide. ATP + Nicotinamide-beta-riboside <=> ADP + Nicotinamide D-ribonucleotide (R02324, EC 2.7.1.22). Catalysed by HTH-type transcriptional regulator, transcriptional repressor of NAD biosynthesis genes: nadR_2.

Modules complete in this genome
- NAD biosynthesis, aspartate => quinolinate => NAD (M00115)
